2-deoxy-D-ribose 1-phosphate degradation in Marmota monax

Class: Carbohydrate degradation. Proteins placed by automatic annotation (unreviewed entries).

Sub-pathway: D-glyceraldehyde 3-phosphate and acetaldehyde from 2-deoxy-alpha-D-ribose 1-phosphate
Step 2 of 2: deoxyribose-phosphate aldolase (EC 4.1.2.4). Genes: MONAX_5E019059 (A0A5E4B728)
  2-deoxy-D-ribose 5-phosphate = D-glyceraldehyde 3-phosphate + acetaldehyde [RHEA:12821]
